Erythritol degradation in Parasphingopyxis marina

Class: Carbohydrate metabolism. Proteins placed by automatic annotation (unreviewed entries).

Member: L-erythrulose-1-phosphate isomerase (EC 5.3.1.33). Genes: tpiA (H6P80_08295, A0A842I0B3)
  L-erythrulose 1-phosphate = D-erythrulose 4-phosphate [RHEA:49588]
